Organism: Thermosulfuriphilus ammonigenes ST65, genome GCF_011207455.1 (Thermodesulfobacteriota); 1 of 46 orthologous groups of one pathway present.

- Csa3, CRISPR-associated protein Csa3, CARF domain (COG3415): G4V39_RS00815 (WP_166031123.1, 353 aa), G4V39_RS08815 (WP_166032585.1, 353 aa), G4V39_RS10510 (WP_166032894.1, 353 aa)
Not found in this genome: Cas3 (COG1203), Csm5 (COG1332), Cmr4 (COG1336), Csm3 (COG1337), Cas2 (COG1343), Cas10 (COG1353), Cmr1 (COG1367), Csm2 (COG1421), Cas4 (COG1468), Csx1 (COG1517), Cas1 (COG1518), Csm4 (COG1567), Cas6 (COG1583), Cmr6 (COG1604), Cas5 (COG1688), Cmr3 (COG1769), Cas7 (COG1857), Cas3 (COG2254), Cmr5 (COG3337), Cas9 (COG3513), Cas7 (COG3649), Csm6 (COG4006), Cas4 (COG4343), Cas6a (COG5551), Cas10d (COG5930), Cas12a (COG5931), Cas3f (COG5932), Cas5f (COG5933), Cas6e (COG5934), Cas6f (COG5935), Cas7f (COG5936), Cas8a4 (COG5937), Cas8b1 (COG5938), Cas8b2 (COG5939), Cas8b3 (COG5940), Cas8c (COG5941), Cas8e (COG5942), Cas8f (COG5943), Cas8g1 (COG5944), Csb1gr7 (COG5945), Csb5gr5 (COG5946), Csc1gr5 (COG5947), Csc2gr7 (COG5948), Cse2gr11 (COG5949), Csx10gr5 (COG5950)

Pathway or system: CRISPR-Cas system.
